Pathway: Galactose metabolism - Labilithrix luteola
KEGG pathway llu00052
Organism: Labilithrix luteola (Prokaryotes > Bacteria > Myxococcota > Labilithrix)
Projected from a reference pathway through KEGG orthologs, so not all of it need apply to this organism.
Only part of this genome's gene assignments is listed here.
Class: Metabolism > Carbohydrate metabolism

UDP-Galf biosynthesis, UDP-Glc => UDP-Galf (module M01004, complete in this genome):
1. UDP-glucose <=> UDP-alpha-D-galactose (R00291, EC 5.1.3.2). Catalysed by UDP-glucose 4-epimerase: AKJ09_00381, AKJ09_00929, AKJ09_02991, AKJ09_04945, AKJ09_05314, AKJ09_07807, AKJ09_08845, AKJ09_09652.
2. UDP-alpha-D-galactose <=> UDP-alpha-D-galactofuranose (R00505, EC 5.4.99.9). Catalysed by UDP-galactopyranose mutase: AKJ09_04126.

Further reactions:
- D-Galactose <=> alpha-D-Galactose (R10619, EC 5.1.3.3). Catalysed by aldose 1-epimerase: AKJ09_06840.
- D-Tagatose 6-phosphate <=> D-Tagatose 1,6-bisphosphate. D-Tagatose 6-phosphate + ATP <=> D-Tagatose 1,6-bisphosphate + ADP (R03236, EC 2.7.1.11). Catalysed by ATP-dependent phosphofructokinase / diphosphate-dependent phosphofructokinase: AKJ09_03388.
- alpha-D-Glucose <=> alpha-D-Glucose 6-phosphate. ATP + alpha-D-Glucose <=> ADP + alpha-D-Glucose 6-phosphate (R01786, EC 2.7.1.2). Catalysed by glucokinase: AKJ09_08549.
- Galactan => D-Galactose. Galactan + H2O <=> D-Galactose + Galactan (R01105, EC 3.2.1.23). Catalysed by beta-galactosidase: AKJ09_03819.
- D-Glucose 1-phosphate <=> UDP-glucose. UTP + D-Glucose 1-phosphate <=> Diphosphate + UDP-glucose (R00289, EC 2.7.7.9). Catalysed by UTP--glucose-1-phosphate uridylyltransferase: AKJ09_02837.
- D-Glucose 1-phosphate <=> alpha-D-Glucose 6-phosphate (R00959, EC 5.4.2.2). Catalysed by phosphomannomutase / phosphoglucomutase: AKJ09_03148.

Modules complete in this genome:
- UDP-Galf biosynthesis, UDP-Glc => UDP-Galf (M01004)
